# Vesicle trafficking > endocytic trafficking > Retromer-mediated protein recycling > Retromer complex > component VPS35

Organism: Oryza sativa Kitaake
Source: MapMan bin assignment (PLAZA 5.0)

Genes assigned to this bin (1):
- OsKitaake03g378200

Identifier: 22.4.2.1.1
Parent bin: Vesicle trafficking > endocytic trafficking > Retromer-mediated protein recycling > Retromer complex
